Organism: Gluconacetobacter takamatsuzukensis. Proteins placed by automatic annotation (unreviewed entries).

Sub-pathway: 7,8-dihydroneopterin triphosphate from GTP
Step 1 of 1: GTP cyclohydrolase I (EC 3.5.4.16). Genes: folE (HLH27_01880, A0A7W4PMN7)
  GTP + H2O = 7,8-dihydroneopterin 3'-triphosphate + formate + H(+) [RHEA:17473]

Pathway: 7,8-dihydroneopterin triphosphate biosynthesis (cofactor biosynthesis) in Gluconacetobacter takamatsuzukensis.
